Amino acids and related molecules in Hyphomonas atlantica 22II1 22F38
Subsystem of EMBL GEMs Hyphomonas atlantica 22II1 22F38, a genome-scale metabolic model of Hyphomonas atlantica 22II1 22F38. It holds 8 reactions and 5 genes.
The model file names no subsystems; reactions are grouped by the subsystem or pathway that their identifiers have in BiGG, VMH, KEGG or MetaCyc, so a group may be only a fragment of its pathway.

- (R)-2,3-Dihydroxy-3-methylpentanoate -> H2O + R 2 Oxo 3 methylpentanoate in the cytosol. Dihydroxy acid dehydratase  2 3 dihydroxy 3 methylpentanoate, no gene assigned.
- H2O + L-Isoleucine + NAD+ <-> H+ + NADH + Ammonium + R 2 Oxo 3 methylpentanoate in the cytosol. Isoleucine dehydrogenase (EC 1.4.1.20, 1.4.1.9), encoded by WP_035551001.1.
- L-Glutamine + 5-[(5-phospho-1-deoxyribulos-1-ylamino)methylideneamino]-1-(5-phosphoribosyl)imidazole-4-carboxamide -> 5-Amino-1-(5-Phospho-D-ribosyl)imidazole-4-carboxamide + D-erythro-1-(Imidazol-4-yl)glycerol 3-phosphate + L-Glutamate + 2 H+ in the cytosol. Imidazole glycerol 3 phosphate synthase (EC 2.4.2.-, 4.1.3.-, 4.3.2.), encoded by WP_035549669.1.
- L-Glutamate + 3-(Imidazol-4-yl)-2-oxopropyl phosphate -> 2-Oxoglutarate + H+ + L-Histidinol phosphate in the cytosol. Histidinol phosphate transaminase (EC 2.6.1.9), encoded by WP_035552380.1.
- Carbamoyl phosphate + L Ornithine <-> L-Citrulline + H+ + Phosphate in the cytosol. Ornithine carbamoyltransferase (EC 2.1.3.3), encoded by WP_035546992.1.
- O-Succinyl-L-homoserine + Methanethiol -> H+ + L-Methionine + Succinate in the cytosol. O succinylhomoserine lyase  methanethiol (EC 4.2.99.9), no gene assigned.
- Hydrogen peroxide + L-Methionine -> H2O + L Methionine S oxide in the cytosol. L methionine S oxide reductase  H2O2, encoded by WP_035547144.1.
- Reduced thioredoxin + L Methionine S oxide -> H2O + L-Methionine + Oxidized thioredoxin in the cytosol. L methionine S oxide reductase  trdrd (EC 1.8.4.13, 1.8.4.14), encoded by WP_035547144.1.